7,8-dihydroneopterin triphosphate biosynthesis in Solilutibacter oculi

Class: Cofactor biosynthesis. Proteins placed by automatic annotation (unreviewed entries).

Sub-pathway: 7,8-dihydroneopterin triphosphate from GTP
Step 1 of 1: GTP cyclohydrolase I (EC 3.5.4.16). Genes: folE (DCD74_10000, A0A344J7F5), folE2 (DCD74_05425, A0A344J8W8)
  GTP + H2O = 7,8-dihydroneopterin 3'-triphosphate + formate + H(+) [RHEA:17473]
